# LOC104114745 targets

Organism: Nicotiana tomentosiformis
Source: PlantRegMap

Genes with the motif in their promoter (1375):
LOC104084475, LOC104084579, LOC104084610, LOC104084613, LOC104084619, LOC104084749, LOC104084764, LOC104084781, LOC104084806, LOC104084849, LOC104084884, LOC104084894, LOC104084896, LOC104084958, LOC104084964, LOC104084970, LOC104084979, LOC104085001, LOC104085027, LOC104085038, LOC104085050, LOC104085165, LOC104085166, LOC104085291, LOC104085402,
LOC104085405, LOC104085407, LOC104085436, LOC104085437, LOC104085440, LOC104085442, LOC104085449, LOC104085452, LOC104085482, LOC104085485, LOC104085525, LOC104085536, LOC104085538, LOC104085543, LOC104085572, LOC104085575, LOC104085646, LOC104085647, LOC104085669, LOC104085710, LOC104085712, LOC104085721, LOC104085755, LOC104085778, LOC104085794,
LOC104085803, LOC104085827, LOC104085849, LOC104085858, LOC104085864, LOC104085949, LOC104086002, LOC104086015, LOC104086017, LOC104086050, LOC104086067, LOC104086126, LOC104086145, LOC104086171, LOC104086178, LOC104086202, LOC104086227, LOC104086232, LOC104086245, LOC104086332, LOC104086446, LOC104086447, LOC104086473, LOC104086474, LOC104086537,
LOC104086608, LOC104086660, LOC104086712, LOC104086762, LOC104086767, LOC104086768, LOC104086770, LOC104086782, LOC104086793, LOC104086838, LOC104086892, LOC104086895, LOC104086942, LOC104086954, LOC104086960, LOC104086973, LOC104086992, LOC104087005, LOC104087077, LOC104087101, LOC104087155, LOC104087250, LOC104087254, LOC104087352, LOC104087431,
LOC104087471, LOC104087497, LOC104087500, LOC104087504, LOC104087508, LOC104087529, LOC104087538, LOC104087557, LOC104087558, LOC104087572, LOC104087574, LOC104087684, LOC104087706, LOC104087712, LOC104087719, LOC104087761, LOC104087778, LOC104087779, LOC104087849, LOC104087870, LOC104087874, LOC104087891, LOC104087901, LOC104087923, LOC104087929,
LOC104087934, LOC104087948, LOC104087970, LOC104088016, LOC104088037, LOC104088058, LOC104088060, LOC104088083, LOC104088120, LOC104088133, LOC104088138, LOC104088152, LOC104088158, LOC104088160, LOC104088180, LOC104088183, LOC104088233, LOC104088340, LOC104088365, LOC104088380, LOC104088399, LOC104088426, LOC104088439, LOC104088491, LOC104088509,
LOC104088539, LOC104088555, LOC104088570, LOC104088590, LOC104088595, LOC104088678, LOC104088699, LOC104088743, LOC104088744, LOC104088774, LOC104088829, LOC104088894, LOC104088901, LOC104088918, LOC104088987, LOC104088999, LOC104089019, LOC104089048, LOC104089052, LOC104089054, LOC104089061, LOC104089108, LOC104089140, LOC104089255, LOC104089266,
LOC104089281, LOC104089320, LOC104089349, LOC104089368, LOC104089424, LOC104089454, LOC104089464, LOC104089495, LOC104089514, LOC104089522, LOC104089543, LOC104089556, LOC104089575, LOC104089608, LOC104089672, LOC104089695, LOC104089717, LOC104089745, LOC104089753, LOC104089760, LOC104089781, LOC104089791, LOC104089806, LOC104089831, LOC104089844,
LOC104089873, LOC104089879, LOC104089959, LOC104089979, LOC104090059, LOC104090065, LOC104090071, LOC104090104, LOC104090174, LOC104090230, LOC104090241, LOC104090255, LOC104090271, LOC104090411, LOC104090556, LOC104090659, LOC104090678, LOC104090714, LOC104090732, LOC104090747, LOC104090778, LOC104090825, LOC104090871, LOC104090901, LOC104090930,
LOC104090983, LOC104091089, LOC104091105, LOC104091129, LOC104091156, LOC104091158, LOC104091169, LOC104091236, LOC104091269, LOC104091271, LOC104091307, LOC104091310, LOC104091325, LOC104091346, LOC104091371, LOC104091373, LOC104091375, LOC104091393, LOC104091436, LOC104091453, LOC104091485, LOC104091537, LOC104091590, LOC104091603, LOC104091617,
LOC104091646, LOC104091648, LOC104091653, LOC104091721, LOC104091730, LOC104091750, LOC104091802, LOC104091858, LOC104091866, LOC104091878, LOC104091911, LOC104091979, LOC104091981, LOC104091997, LOC104092052, LOC104092075, LOC104092101, LOC104092107, LOC104092108, LOC104092111, LOC104092132, LOC104092200, LOC104092238, LOC104092244, LOC104092277,
LOC104092354, LOC104092356, LOC104092360, LOC104092361, LOC104092385, LOC104092386, LOC104092392, LOC104092419, LOC104092450, LOC104092527, LOC104092531, LOC104092589, LOC104092615, LOC104092623, LOC104092640, LOC104092672, LOC104092722, LOC104092744, LOC104092751, LOC104092752, LOC104092753, LOC104092754, LOC104092755, LOC104092768, LOC104092788,
LOC104092855, LOC104092897, LOC104092945, LOC104092954, LOC104093041, LOC104093069, LOC104093095, LOC104093122, LOC104093140, LOC104093170, LOC104093313, LOC104093388, LOC104093408, LOC104093433, LOC104093434, LOC104093455, LOC104093461, LOC104093466, LOC104093502, LOC104093531, LOC104093536, LOC104093569, LOC104093585, LOC104093645, LOC104093654,
LOC104093672, LOC104093694, LOC104093715, LOC104093729, LOC104093738, LOC104093745, LOC104093791, LOC104093802, LOC104093940, LOC104093941, LOC104093961, LOC104094000, LOC104094026, LOC104094049, LOC104094192, LOC104094204, LOC104094226, LOC104094255, LOC104094266, LOC104094269, LOC104094275, LOC104094287, LOC104094308, LOC104094316, LOC104094323,
LOC104094379, LOC104094438, LOC104094443, LOC104094467, LOC104094547, LOC104094578, LOC104094579, LOC104094606, LOC104094724, LOC104094779, LOC104094839, LOC104094845, LOC104094846, LOC104094898, LOC104094928, LOC104094947, LOC104094979, LOC104095009, LOC104095072, LOC104095092, LOC104095203, LOC104095208, LOC104095222, LOC104095236, LOC104095239,
LOC104095257, LOC104095275, LOC104095335, LOC104095346, LOC104095367, LOC104095372, LOC104095374, LOC104095378, LOC104095392, LOC104095399, LOC104095461, LOC104095471, LOC104095543, LOC104095550, LOC104095585, LOC104095618, LOC104095631, LOC104095657, LOC104095665, LOC104095702, LOC104095790, LOC104095801, LOC104095802, LOC104095815, LOC104095929,
LOC104096049, LOC104096057, LOC104096131, LOC104096192, LOC104096218, LOC104096233, LOC104096235, LOC104096241, LOC104096287, LOC104096336, LOC104096337, LOC104096348, LOC104096389, LOC104096462, LOC104096467, LOC104096491, LOC104096512, LOC104096577, LOC104096579, LOC104096600, LOC104096603, LOC104096614, LOC104096616, LOC104096637, LOC104096651,
LOC104096688, LOC104096697, LOC104096768, LOC104096787, LOC104096788, LOC104096841, LOC104096903, LOC104096917, LOC104096968, LOC104096984, LOC104096997, LOC104097001, LOC104097002, LOC104097019, LOC104097021, LOC104097049, LOC104097064, LOC104097065, LOC104097070, LOC104097089, LOC104097114, LOC104097197, LOC104097199, LOC104097209, LOC104097222,
LOC104097238, LOC104097252, LOC104097272, LOC104097273, LOC104097275, LOC104097310, LOC104097317, LOC104097326, LOC104097336, LOC104097342, LOC104097390, LOC104097453, LOC104097497, LOC104097507, LOC104097515, LOC104097532, LOC104097538, LOC104097571, LOC104097617, LOC104097631, LOC104097654, LOC104097661, LOC104097663, LOC104097671, LOC104097780,
LOC104097808, LOC104097883, LOC104097889, LOC104097988, LOC104097989, LOC104097998, LOC104098032, LOC104098118, LOC104098146, LOC104098200, LOC104098216, LOC104098296, LOC104098318, LOC104098334, LOC104098343, LOC104098349, LOC104098364, LOC104098373, LOC104098405, LOC104098490, LOC104098494, LOC104098510, LOC104098563, LOC104098624, LOC104098652,
LOC104098658, LOC104098660, LOC104098661, LOC104098662, LOC104098727, LOC104098733, LOC104098784, LOC104098880, LOC104098881, LOC104098890, LOC104098915, LOC104098945, LOC104098955, LOC104098990, LOC104099033, LOC104099040, LOC104099041, LOC104099048, LOC104099110, LOC104099147, LOC104099148, LOC104099149, LOC104099157, LOC104099165, LOC104099170,
LOC104099213, LOC104099217, LOC104099221, LOC104099224, LOC104099228, LOC104099304, LOC104099311, LOC104099312, LOC104099327, LOC104099343, LOC104099375, LOC104099383, LOC104099386, LOC104099390, LOC104099392, LOC104099470, LOC104099482, LOC104099522, LOC104099602, LOC104099661, LOC104099691, LOC104099713, LOC104099765, LOC104099770, LOC104099809,
LOC104099873, LOC104099881, LOC104099883, LOC104099891, LOC104099892, LOC104099936, LOC104100007, LOC104100022, LOC104100084, LOC104100115, LOC104100220, LOC104100226, LOC104100269, LOC104100281, LOC104100290, LOC104100309, LOC104100318, LOC104100356, LOC104100361, LOC104100399, LOC104100419, LOC104100436, LOC104100438, LOC104100442, LOC104100488,
LOC104100511, LOC104100528, LOC104100558, LOC104100570, LOC104100580, LOC104100584, LOC104100596, LOC104100616, LOC104100620, LOC104100655, LOC104100679, LOC104100796, LOC104100805, LOC104100856, LOC104100880, LOC104100897, LOC104100915, LOC104100971, LOC104101033, LOC104101061, LOC104101088, LOC104101142, LOC104101166, LOC104101180, LOC104101187,
LOC104101207, LOC104101208, LOC104101241, LOC104101288, LOC104101353, LOC104101415, LOC104101421, LOC104101428, LOC104101462, LOC104101478, LOC104101492, LOC104101516, LOC104101528, LOC104101567, LOC104101614, LOC104101643, LOC104101678, LOC104101682, LOC104101703, LOC104101731, LOC104101757, LOC104101761, LOC104101774, LOC104101783, LOC104101795,
LOC104101890, LOC104101896, LOC104101975, LOC104102059, LOC104102063, LOC104102069, LOC104102084, LOC104102149, LOC104102165, LOC104102196, LOC104102218, LOC104102221, LOC104102222, LOC104102232, LOC104102236, LOC104102239, LOC104102273, LOC104102283, LOC104102292, LOC104102363, LOC104102364, LOC104102373, LOC104102374, LOC104102459, LOC104102469,
LOC104102489, LOC104102505, LOC104102531, LOC104102589, LOC104102607, LOC104102652, LOC104102672, LOC104102691, LOC104102697, LOC104102753, LOC104102756, LOC104102757, LOC104102758, LOC104102772, LOC104102788, LOC104102835, LOC104102862, LOC104102864, LOC104102877, LOC104102905, LOC104102924, LOC104103023, LOC104103093, LOC104103108, LOC104103128,
LOC104103256, LOC104103330, LOC104103410, LOC104103425, LOC104103455, LOC104103463, LOC104103528, LOC104103542, LOC104103643, LOC104103657, LOC104103681, LOC104103751, LOC104103811, LOC104103819, LOC104103838, LOC104103900, LOC104103926, LOC104103935, LOC104103977, LOC104103979, LOC104104002, LOC104104143, LOC104104198, LOC104104232, LOC104104261,
LOC104104274, LOC104104300, LOC104104315, LOC104104362, LOC104104375, LOC104104381, LOC104104397, LOC104104422, LOC104104435, LOC104104455, LOC104104488, LOC104104492, LOC104104599, LOC104104615, LOC104104644, LOC104104657, LOC104104700, LOC104104726, LOC104104747, LOC104104784, LOC104104816, LOC104104854, LOC104104866, LOC104104992, LOC104105073,
LOC104105102, LOC104105126, LOC104105142, LOC104105155, LOC104105164, LOC104105174, LOC104105184, LOC104105195, LOC104105203, LOC104105217, LOC104105261, LOC104105266, LOC104105268, LOC104105275, LOC104105299, LOC104105304, LOC104105308, LOC104105324, LOC104105401, LOC104105499, LOC104105516, LOC104105527, LOC104105571, LOC104105576, LOC104105594,
LOC104105606, LOC104105614, LOC104105622, LOC104105623, LOC104105631, LOC104105667, LOC104105684, LOC104105719, LOC104105759, LOC104105770, LOC104105789, LOC104105803, LOC104105807, LOC104105834, LOC104105836, LOC104105865, LOC104105922, LOC104105974, LOC104105976, LOC104105988, LOC104106032, LOC104106074, LOC104106082, LOC104106108, LOC104106115,
LOC104106147, LOC104106181, LOC104106199, LOC104106229, LOC104106241, LOC104106265, LOC104106269, LOC104106284, LOC104106315, LOC104106323, LOC104106331, LOC104106569, LOC104106571, LOC104106586, LOC104106591, LOC104106620, LOC104106632, LOC104106642, LOC104106648, LOC104106669, LOC104106718, LOC104106732, LOC104106737, LOC104106739, LOC104106742,
LOC104106836, LOC104106867, LOC104106890, LOC104106902, LOC104106914, LOC104107000, LOC104107056, LOC104107069, LOC104107087, LOC104107097, LOC104107102, LOC104107134, LOC104107179, LOC104107254, LOC104107255, LOC104107268, LOC104107354, LOC104107359, LOC104107395, LOC104107423, LOC104107436, LOC104107458, LOC104107542, LOC104107547, LOC104107553,
LOC104107580, LOC104107586, LOC104107643, LOC104107663, LOC104107676, LOC104107686, LOC104107702, LOC104107705, LOC104107708, LOC104107709, LOC104107749, LOC104107777, LOC104107783, LOC104107860, LOC104107903, LOC104107917, LOC104107928, LOC104107942, LOC104107968, LOC104107980, LOC104107996, LOC104107997, LOC104108039, LOC104108091, LOC104108092,
LOC104108100, LOC104108119, LOC104108130, LOC104108133, LOC104108151, LOC104108198, LOC104108200, LOC104108222, LOC104108246, LOC104108269, LOC104108270, LOC104108275, LOC104108276, LOC104108305, LOC104108320, LOC104108344, LOC104108405, LOC104108448, LOC104108452, LOC104108453, LOC104108457, LOC104108483, LOC104108546, LOC104108574, LOC104108586,
LOC104108595, LOC104108607, LOC104108611, LOC104108688, LOC104108767, LOC104108777, LOC104108811, LOC104108814, LOC104108849, LOC104108961, LOC104108964, LOC104109010, LOC104109028, LOC104109035, LOC104109042, LOC104109058, LOC104109061, LOC104109088, LOC104109122, LOC104109128, LOC104109141, LOC104109145, LOC104109197, LOC104109198, LOC104109208,
LOC104109271, LOC104109349, LOC104109356, LOC104109446, LOC104109464, LOC104109478, LOC104109501, LOC104109538, LOC104109552, LOC104109602, LOC104109608, LOC104109619, LOC104109642, LOC104109652, LOC104109702, LOC104109744, LOC104109745, LOC104109751, LOC104109767, LOC104109785, LOC104109807, LOC104109847, LOC104109852, LOC104109873, LOC104109908,
LOC104109922, LOC104109947, LOC104109967, LOC104109978, LOC104109985, LOC104110035, LOC104110041, LOC104110104, LOC104110175, LOC104110226, LOC104110278, LOC104110290, LOC104110308, LOC104110339, LOC104110344, LOC104110350, LOC104110352, LOC104110368, LOC104110383, LOC104110399, LOC104110414, LOC104110424, LOC104110434, LOC104110444, LOC104110449,
LOC104110458, LOC104110462, LOC104110479, LOC104110526, LOC104110530, LOC104110543, LOC104110581, LOC104110606, LOC104110628, LOC104110663, LOC104110665, LOC104110704, LOC104110725, LOC104110791, LOC104110861, LOC104110868, LOC104110885, LOC104110962, LOC104110990, LOC104111001, LOC104111029, LOC104111031, LOC104111068, LOC104111083, LOC104111127,
LOC104111156, LOC104111188, LOC104111249, LOC104111290, LOC104111314, LOC104111336, LOC104111388, LOC104111414, LOC104111424, LOC104111431, LOC104111442, LOC104111458, LOC104111501, LOC104111504, LOC104111515, LOC104111546, LOC104111553, LOC104111575, LOC104111580, LOC104111650, LOC104111654, LOC104111701, LOC104111752, LOC104111756, LOC104111777,
LOC104111788, LOC104111813, LOC104111906, LOC104111921, LOC104111926, LOC104111942, LOC104111963, LOC104111977, LOC104112024, LOC104112058, LOC104112060, LOC104112122, LOC104112171, LOC104112185, LOC104112196, LOC104112202, LOC104112265, LOC104112275, LOC104112290, LOC104112297, LOC104112340, LOC104112355, LOC104112368, LOC104112434, LOC104112439,
LOC104112445, LOC104112455, LOC104112457, LOC104112510, LOC104112546, LOC104112551, LOC104112567, LOC104112582, LOC104112601, LOC104112641, LOC104112673, LOC104112681, LOC104112682, LOC104112685, LOC104112751, LOC104112881, LOC104112911, LOC104112918, LOC104112920, LOC104112976, LOC104112984, LOC104113024, LOC104113026, LOC104113044, LOC104113091,
LOC104113157, LOC104113234, LOC104113247, LOC104113303, LOC104113308, LOC104113312, LOC104113315, LOC104113323, LOC104113346, LOC104113377, LOC104113384, LOC104113395, LOC104113404, LOC104113474, LOC104113476, LOC104113497, LOC104113520, LOC104113535, LOC104113573, LOC104113625, LOC104113631, LOC104113636, LOC104113641, LOC104113661, LOC104113664,
LOC104113698, LOC104113744, LOC104113757, LOC104113809, LOC104113872, LOC104113887, LOC104113985, LOC104113989, LOC104113991, LOC104114005, LOC104114064, LOC104114065, LOC104114068, LOC104114077, LOC104114133, LOC104114166, LOC104114176, LOC104114178, LOC104114186, LOC104114230, LOC104114275, LOC104114284, LOC104114327, LOC104114338, LOC104114346,
LOC104114348, LOC104114377, LOC104114416, LOC104114499, LOC104114500, LOC104114507, LOC104114575, LOC104114594, LOC104114641, LOC104114751, LOC104114797, LOC104114862, LOC104114899, LOC104114928, LOC104114933, LOC104114944, LOC104114947, LOC104114948, LOC104114950, LOC104114966, LOC104114979, LOC104115003, LOC104115013, LOC104115148, LOC104115157,
LOC104115171, LOC104115184, LOC104115186, LOC104115229, LOC104115270, LOC104115362, LOC104115434, LOC104115525, LOC104115534, LOC104115558, LOC104115566, LOC104115573, LOC104115664, LOC104115707, LOC104115744, LOC104115802, LOC104115828, LOC104115858, LOC104115868, LOC104115938, LOC104115983, LOC104116016, LOC104116053, LOC104116069, LOC104116077,
LOC104116133, LOC104116146, LOC104116263, LOC104116287, LOC104116312, LOC104116322, LOC104116324, LOC104116328, LOC104116350, LOC104116359, LOC104116363, LOC104116387, LOC104116397, LOC104116410, LOC104116427, LOC104116522, LOC104116523, LOC104116582, LOC104116586, LOC104116632, LOC104116684, LOC104116711, LOC104116760, LOC104116767, LOC104116785,
LOC104116808, LOC104116823, LOC104116844, LOC104116888, LOC104116920, LOC104116946, LOC104116960, LOC104116993, LOC104116994, LOC104117016, LOC104117030, LOC104117071, LOC104117073, LOC104117092, LOC104117168, LOC104117201, LOC104117253, LOC104117255, LOC104117278, LOC104117376, LOC104117436, LOC104117453, LOC104117463, LOC104117531, LOC104117587,
LOC104117654, LOC104117656, LOC104117668, LOC104117669, LOC104117703, LOC104117750, LOC104117794, LOC104117826, LOC104117881, LOC104117902, LOC104117964, LOC104118017, LOC104118025, LOC104118047, LOC104118055, LOC104118065, LOC104118073, LOC104118128, LOC104118148, LOC104118152, LOC104118161, LOC104118163, LOC104118192, LOC104118197, LOC104118207,
LOC104118400, LOC104118404, LOC104118506, LOC104118521, LOC104118537, LOC104118556, LOC104118573, LOC104118582, LOC104118597, LOC104118611, LOC104118612, LOC104118617, LOC104118689, LOC104118698, LOC104118701, LOC104118712, LOC104118768, LOC104118787, LOC104118794, LOC104118816, LOC104118825, LOC104118834, LOC104118835, LOC104118843, LOC104118881,
LOC104118892, LOC104118938, LOC104118950, LOC104118961, LOC104118969, LOC104118983, LOC104118990, LOC104119030, LOC104119059, LOC104119088, LOC104119130, LOC104119151, LOC104119157, LOC104119160, LOC104119162, LOC104119164, LOC104119170, LOC104119210, LOC104119216, LOC104119220, LOC104119222, LOC104119275, LOC104119294, LOC104119305, LOC104119332,
LOC104119347, LOC104119386, LOC104119392, LOC104119469, LOC104119536, LOC104119543, LOC104119605, LOC104119634, LOC104119701, LOC104119718, LOC104119722, LOC104119728, LOC104119745, LOC104119750, LOC104119755, LOC104119787, LOC104119833, LOC104119843, LOC104119859, LOC104119861, LOC104119882, LOC104119924, LOC104119951, LOC104119968, LOC104119989,
LOC104119990, LOC104119991, LOC104119997, LOC104120048, LOC104120063, LOC104120066, LOC104120096, LOC104120107, LOC104120141, LOC104120153, LOC104120162, LOC104120190, LOC104120244, LOC104120261, LOC104120310, LOC104120330, LOC104120392, LOC104120518, LOC104120538, LOC104120539, LOC104120549, LOC104120566, LOC104120572, LOC104120578, LOC104120622,
LOC104120634, LOC104120653, LOC104120662, LOC104120687, LOC104120702, LOC104120704, LOC104120738, LOC104120771, LOC104120818, LOC104120840, LOC104120895, LOC104120964, LOC104121042, LOC104121085, LOC104121132, LOC104121159, LOC104121166, LOC104121216, LOC104121255, LOC104121257, LOC104121301, LOC104121346, LOC104121378, LOC104121423, LOC104121485,
LOC104121502, LOC104121558, LOC104121563, LOC104121639, LOC104121675, LOC104121680, LOC104121688, NitoCp030, NitoCp121, NitoCp122, rps14, rps4, TRNAE-UUC, TRNAL-CAG, TRNAM-CAU, TRNAP-AGG, TRNAR-ACG, TRNAR-UCU, TRNAS-AGA, TRNAS-GCU, TRNAT-UGU, TRNAY-GUA, trnI, trnR, trnT
